EMBL GEMs Tessaracoccus bendigoensis DSM 12906: Inorganic Ion Transport and Metabolism
Organism: Tessaracoccus bendigoensis DSM 12906
36 reactions and 17 genes.
The model file names no subsystems; reactions are grouped by the subsystem or pathway that their identifiers have in BiGG, VMH, KEGG or MetaCyc, so a group may be only a fragment of its pathway.

1. Arsenate reductase, EC 1.20.4.1
   Arsenate + 2 Reduced glutathione → Arsenite + Oxidized glutathione + H2O  (cytosol)
   Genes: WP_073190434.1

2. Calcium / sodium antiporter (1:1)
   Calcium [cytosol] + Sodium [periplasm] ⇌ Sodium [cytosol] + Calcium [periplasm]
   Genes: WP_073187589.1

3. Cobalt (Co+2) ABC transporter (periplasm)
   ATP [cytosol] + Co2+ [cytosol] + H2O [cytosol] → ADP [cytosol] + H+ [cytosol] + Phosphate [cytosol] + Co2+ [periplasm]
   Genes: WP_073186136.1 or WP_073186142.1

4. Cobalt (Co+2) transport out via proton antiport (periplasm)
   Co2+ [cytosol] + H+ [periplasm] → H+ [cytosol] + Co2+ [periplasm]
   Genes: WP_073186928.1 or WP_073189184.1

5. Enterochelin Esterase, EC 3.1.1
   Enterochelin + 3 H2O → 3 2,3-dihydroxybenzoylserine + 3 H+  (cytosol)

6. Mercury (Hg+2) ABC transporter (periplasm)
   ATP [cytosol] + H2O [cytosol] + Hg2+ [cytosol] → ADP [cytosol] + H+ [cytosol] + Phosphate [cytosol] + Hg2+ [periplasm]
   Genes: WP_073186142.1

7. Mercury (Hg+2) transport out via proton antiport (periplasm)
   Hg2+ [cytosol] + H+ [periplasm] → H+ [cytosol] + Hg2+ [periplasm]
   Genes: WP_073189184.1

8. Magnesium (Mg+2) ABC transporter (ubtake, periplasm), EC 3.6.3.2
   ATP [cytosol] + H2O [cytosol] + Magnesium [periplasm] → ADP [cytosol] + H+ [cytosol] + Magnesium [cytosol] + Phosphate [cytosol]
   Genes: WP_073185437.1 or WP_073185691.1

9. Manganese (Mn+2) transport out via proton antiport (periplasm)
   Mn2+ [cytosol] + H+ [periplasm] → H+ [cytosol] + Mn2+ [periplasm]
   Genes: WP_073186928.1 or WP_073189184.1

10. Sodium proton antiporter (H:NA is 2) (periplasm)
   Sodium [cytosol] + 2 H+ [periplasm] → 2 H+ [cytosol] + Sodium [periplasm]
   Genes: WP_073187997.1

11. Sodium transport out via proton antiport (cytoplasm to periplasm)
   Sodium [cytosol] + H+ [periplasm] → H+ [cytosol] + Sodium [periplasm]
   Genes: WP_073190691.1

12. Ammonia reversible transport (periplasm)
   Ammonium [periplasm] ⇌ Ammonium [cytosol]
   Genes: none (spontaneous)

13. NO transport (diffusion)
   Nitric oxide [periplasm] ⇌ Nitric oxide [cytosol]
   Genes: none (spontaneous)

14. O2 transport via diffusion (periplasm)
   O2 [periplasm] ⇌ O2 [cytosol]
   Genes: none (spontaneous)

15. Phosphate reversible transport via symport (periplasm)
   H+ [periplasm] + Phosphate [periplasm] ⇌ H+ [cytosol] + Phosphate [cytosol]

16. Salmochelin S4 Fe III transport via ABC system periplasm
   ATP [cytosol] + H2O [cytosol] + Salmochelin-S4-Fe-III [periplasm] → ADP [cytosol] + H+ [cytosol] + Phosphate [cytosol] + Salmochelin-S4-Fe-III [cytosol]

17. Salmochelin S4 Fe III reduction Fe III unloading
   Reduced FMN + 2 Salmochelin-S4-Fe-III → 2 Fe2+ + FMN + 2 H+ + 2 Salmochelin-S4  (cytosol)

18. Iron (Fe+2) transport out via proton antiport (periplasm)
   Fe2+ [cytosol] + H+ [periplasm] → H+ [cytosol] + Fe2+ [periplasm]
   Genes: WP_073189184.1

19. Iron (II) transport via ABC system (periplasm)
   ATP [cytosol] + H2O [cytosol] + Fe2+ [periplasm] → ADP [cytosol] + Fe2+ [cytosol] + H+ [cytosol] + Phosphate [cytosol]
   Genes: WP_084189255.1

20. Ferroxidase, EC 1.16.3.1
   4 Fe2+ + 4 H+ + O2 → 4 Fe3+ + 2 H2O  (periplasm)
   Genes: WP_073186153.1

21. Salmochelin S4 transport secretion periplasm
   H+ [periplasm] + Salmochelin-S4 [periplasm] → H+ [cytosol] + Salmochelin-S4 [extracellular space]

22. Cadmium (Cd+2) ABC transporter (periplasm), EC 3.6.3.46
   ATP [cytosol] + Cadmium [cytosol] + H2O [cytosol] → ADP [cytosol] + H+ [cytosol] + Phosphate [cytosol] + Cadmium [periplasm]
   Genes: WP_073186142.1

23. Cadmium (+2) transport in via permease (no H+)
   Cadmium [periplasm] → Cadmium [cytosol]

24. Cadmium (Cd+2) transport out via proton antiport (periplasm)
   Cadmium [cytosol] + H+ [periplasm] → H+ [cytosol] + Cadmium [periplasm]
   Genes: WP_073186928.1 or WP_073189184.1

25. Copper (Cu+2) ABC transporter (periplasm), EC 3.6.3.4
   ATP [cytosol] + Cu2+ [cytosol] + H2O [cytosol] → ADP [cytosol] + H+ [cytosol] + Phosphate [cytosol] + Cu2+ [periplasm]
   Genes: WP_034254538.1 or WP_073186142.1

26. Copper transport in via permease (no H+)
   Cu2+ [periplasm] → Cu2+ [cytosol]

27. Potassium transport in via proton symport (periplasm)
   H+ [periplasm] + Potassium [periplasm] → H+ [cytosol] + Potassium [cytosol]
   Genes: WP_073186158.1 or WP_073189473.1

28. Potassium transport out via proton antiport (periplasm)
   Potassium [cytosol] + H+ [periplasm] → H+ [cytosol] + Potassium [periplasm]
   Genes: WP_073190691.1

29. Nickle (Ni+2) ABC transporter (periplasm), EC 3.6.3.24
   ATP [cytosol] + H2O [cytosol] + Nickel [cytosol] → ADP [cytosol] + H+ [cytosol] + Phosphate [cytosol] + Nickel [periplasm]
   Genes: WP_073186142.1

30. Nickel (+2) transport in via permease (no H+)
   Nickel [periplasm] → Nickel [cytosol]

31. Nickle (Ni+2) transport out via proton antiport (periplasm)
   Nickel [cytosol] + H+ [periplasm] → H+ [cytosol] + Nickel [periplasm]
   Genes: WP_073186928.1 or WP_073189184.1

32. Nitrite transport in via proton symport, reversible (periplasm)
   H+ [periplasm] + Nitrite [periplasm] ⇌ H+ [cytosol] + Nitrite [cytosol]
   Genes: WP_073188377.1

33. Nitrate transport in via nitrite antiport (periplasm)
   Nitrite [cytosol] + Nitrate [periplasm] → Nitrate [cytosol] + Nitrite [periplasm]
   Genes: WP_073188377.1

34. Zinc (Zn+2) ABC transporter, efflux (periplasm), EC 3.6.3.5
   ATP [cytosol] + H2O [cytosol] + Zinc [cytosol] → ADP [cytosol] + H+ [cytosol] + Phosphate [cytosol] + Zinc [periplasm]
   Genes: WP_073186142.1 or WP_073188773.1

35. Zinc transport in via permease (no H+)
   Zinc [periplasm] → Zinc [cytosol]

36. Zinc (Zn+2) transport out via proton antiport (periplasm)
   Zinc [cytosol] + H+ [periplasm] → H+ [cytosol] + Zinc [periplasm]
   Genes: WP_073186928.1 or WP_073189184.1

Genes: WP_073190434.1, WP_073187589.1, WP_073186142.1, WP_073186928.1, WP_073189184.1, WP_073186136.1, WP_034254538.1, WP_084189255.1, WP_073186153.1, WP_073186158.1, WP_073189473.1, WP_073190691.1, WP_073185437.1, WP_073185691.1, WP_073187997.1, WP_073188377.1, WP_073188773.1